Trehalose biosynthesis in Leptolyngbya boryana NIES-2135

Class: Glycan biosynthesis. Proteins placed by automatic annotation (unreviewed entries).

Other members. Genes: NIES2135_13450 (A0A1Z4JCX5)
